L-glutamate degradation via mesaconate pathway in Penicillium digitatum PHI26

Class: Amino-acid degradation. Proteins placed by automatic annotation (unreviewed entries).

Sub-pathway: acetate and pyruvate from L-glutamate
Step 2 of 4: methylaspartate ammonia-lyase (EC 4.3.1.2). Genes: PDIG_87490 (K9F9L8)
  (2S,3S)-3-methyl-L-aspartate = mesaconate + NH4(+) [RHEA:12829]
